A KEGG organism pathway
Organism: Erysipelothrix sp. HDW6C (Prokaryotes > Bacteria > other Bacillota > Erysipelothrix)
Projected from a reference pathway through KEGG orthologs, so not all of it need apply to this organism.

## Reactions
* Acetyl-CoA <=> Acetoacetyl-CoA. 2 Acetyl-CoA <=> CoA + Acetoacetyl-CoA (R00238, EC 2.3.1.9). Catalysed by acetyl-CoA C-acetyltransferase: G7062_01345.
* Acetoacetyl-CoA + Acetyl-CoA => (S)-3-Hydroxy-3-methylglutaryl-CoA. (S)-3-Hydroxy-3-methylglutaryl-CoA + CoA <=> Acetyl-CoA + H2O + Acetoacetyl-CoA (R01978, EC 2.3.3.10). Catalysed by hydroxymethylglutaryl-CoA synthase: G7062_01350.
* Pyruvate => Acetyl-CoA. Acetyl-CoA + Formate <=> CoA + Pyruvate (R00212, EC 2.3.1.54). Catalysed by formate C-acetyltransferase: pflB (G7062_01210).
* Butanal => Butanoyl-CoA. Butanal + CoA + NAD+ <=> Butanoyl-CoA + NADH + H+ (R01172, EC 1.2.1.10). Catalysed by acetaldehyde dehydrogenase / alcohol dehydrogenase: adhE (G7062_04565).
* Crotonoyl-CoA => Butanoyl-CoA. Butanoyl-CoA + NAD+ <=> Crotonoyl-CoA + NADH + H+ (R01171, EC 1.3.1.44). Catalysed by enoyl-[acyl-carrier protein] reductase / trans-2-enoyl-CoA reductase (NAD+): G7062_05090.
* Glutaconyl-1-CoA => Crotonoyl-CoA. Glutaconyl-1-CoA <=> Crotonoyl-CoA + CO2 (R03028, EC 1.3.8.6, 7.2.4.5). Catalysed by carboxybiotin decarboxylase: G7062_04465; glutaconyl-CoA/methylmalonyl-CoA decarboxylase subunit gamma: G7062_04460.

The pathway described above: Butanoate metabolism - Erysipelothrix sp. HDW6C
KEGG pathway erd00650
Class: Metabolism > Carbohydrate metabolism
